# Citrate cycle (TCA cycle) - Methylomonas stagni
KEGG pathway msta00020
Organism: Methylomonas stagni (Prokaryotes > Bacteria > other Gammaproteobacteria > Methylomonas)
The steps and any description are KEGG's general ones. This genome's genes are matched to them by orthology.
Only part of this genome's gene assignments is listed here.
Class: Metabolism > Carbohydrate metabolism

Reactions
  Enzyme N6-(dihydrolipoyl)lysine <=> Enzyme N6-(lipoyl)lysine. Enzyme N6-(dihydrolipoyl)lysine + NAD+ <=> Enzyme N6-(lipoyl)lysine + NADH + H+ (R07618, EC 1.8.1.4). Catalysed by dihydrolipoyl dehydrogenase: lpdA (ACP4CD_16485).
  Succinyl-CoA <=> Succinate. ATP + Succinate + CoA <=> ADP + Orthophosphate + Succinyl-CoA (R00405, EC 6.2.1.5). Catalysed by succinyl-CoA synthetase alpha subunit: sucD (ACP4CD_14060).
